Organism: Paraburkholderia ultramafica. Proteins placed by automatic annotation (unreviewed entries).

Sub-pathway: acetyl-CoA from acetate
Step 1 of 2: acetate kinase (EC 2.7.2.1). Genes: ackA_1 (LMG28614_03465, A0A6S7BB35), ackA_2 (LMG28614_06877, A0A6S7CG25)
  acetate + ATP = acetyl phosphate + ADP [RHEA:11352]

Pathway: acetyl-CoA biosynthesis (metabolic intermediate biosynthesis) in Paraburkholderia ultramafica.
